# Fructose and mannose metabolism - Acidithiobacillus ferrianus
KEGG pathway afh00051
Organism: Acidithiobacillus ferrianus (Prokaryotes > Bacteria > other Pseudomonadota > Acidithiobacillus)
Projected from a reference pathway through KEGG orthologs, so not all of it need apply to this organism.
Only part of this genome's gene assignments is listed here.
Class: Metabolism > Carbohydrate metabolism

GDP-Man biosynthesis, Fru-6P => GDP-Man (module M01000, complete in this genome)
1. D-Fructose 6-phosphate <=> D-Mannose 6-phosphate. D-Mannose 6-phosphate <=> D-Fructose 6-phosphate (R00772, EC 5.3.1.8). Catalysed by mannose-1-phosphate guanylyltransferase / mannose-6-phosphate isomerase: GL267_004225.
2. D-Mannose 6-phosphate <=> D-Mannose 1-phosphate. Reaction R01818.
3. D-Mannose 1-phosphate => GDP-mannose. GTP + D-Mannose 1-phosphate <=> Diphosphate + GDP-mannose (R00885, EC 2.7.7.13). Catalysed by mannose-1-phosphate guanylyltransferase / mannose-6-phosphate isomerase: GL267_004225.

Further reactions
  GDP-mannose => GDP-4-dehydro-6-deoxy-D-mannose. GDP-mannose <=> GDP-4-dehydro-6-deoxy-D-mannose + H2O (R00888, EC 4.2.1.47). Catalysed by GDPmannose 4,6-dehydratase: gmd (GL267_004230).
  D-Fructose 1,6-bisphosphate => D-Fructose 6-phosphate. D-Fructose 1,6-bisphosphate + H2O <=> D-Fructose 6-phosphate + Orthophosphate (R00762, EC 3.1.3.11). Catalysed by fructose-1,6-bisphosphatase II: glpX (GL267_014875).
  D-Glyceraldehyde 3-phosphate <=> Glycerone phosphate (R01015, EC 5.3.1.1). Catalysed by triosephosphate isomerase (TIM): tpiA (GL267_003345).
  D-Mannose => D-Mannose 6-phosphate. Protein N(pi)-phospho-L-histidine + D-Mannose <=> Protein histidine + D-Mannose 6-phosphate (R02630, EC 2.7.1.191). Catalysed by mannose PTS system EIIA component: GL267_001020.

Modules complete in this genome
  GDP-Man biosynthesis, Fru-6P => GDP-Man (M01000)
  GDP-D-Rha biosynthesis, GDP-Man => GDP-D-Rha (M01018)
